Organism: Oenanthe oenanthe. Proteins placed by automatic annotation (unreviewed entries).

Sub-pathway: L-arginine from L-ornithine and carbamoyl phosphate
Step 2 of 3: argininosuccinate synthase (EC 6.3.4.5). Genes: Ass1 (OENOEN_R04464, A0A7L1EIF4)
  L-citrulline + L-aspartate + ATP = 2-(N(omega)-L-arginino)succinate + AMP + diphosphate + H(+) [RHEA:10932]

Pathway: L-arginine biosynthesis (amino-acid biosynthesis) in Oenanthe oenanthe.
